Dimethylallyl diphosphate biosynthesis in Psychroserpens burtonensis

Class: Isoprenoid biosynthesis. Proteins placed by automatic annotation (unreviewed entries).

Other members. Genes: ES692_11435 (A0A5C7B6Q1)
